# Galactose metabolism - Shewanella avicenniae
KEGG pathway savi00052
Organism: Shewanella avicenniae (Prokaryotes > Bacteria > other Gammaproteobacteria > Shewanella)
Genes are placed on KEGG's reference pathway by orthology. The organism may not use every step.
Only part of this genome's gene assignments is listed here.
Class: Metabolism > Carbohydrate metabolism

Galactose degradation, Leloir pathway, galactose => alpha-D-glucose-1P (module M00632, complete in this genome)
(1) D-Galactose <=> alpha-D-Galactose (R10619, EC 5.1.3.3). Catalysed by aldose 1-epimerase: JYB87_14605, JYB87_15600.
(2) alpha-D-Galactose => alpha-D-Galactose 1-phosphate. ATP + alpha-D-Galactose <=> ADP + alpha-D-Galactose 1-phosphate (R01092, EC 2.7.1.6). Catalysed by galactokinase: galK (JYB87_12900), galK (JYB87_14600).
(3) alpha-D-Galactose 1-phosphate + UDP-glucose <=> UDP-alpha-D-galactose + D-Glucose 1-phosphate. UDP-glucose + alpha-D-Galactose 1-phosphate <=> D-Glucose 1-phosphate + UDP-alpha-D-galactose (R00955, EC 2.7.7.12). Catalysed by UDPglucose--hexose-1-phosphate uridylyltransferase: JYB87_07260, JYB87_12905.
(4) UDP-alpha-D-galactose <=> UDP-glucose. UDP-glucose <=> UDP-alpha-D-galactose (R00291, EC 5.1.3.2). Catalysed by UDP-glucose 4-epimerase: galE (JYB87_12535).

Further reactions
- D-Galactonate => 2-Dehydro-3-deoxy-D-galactonate. D-Galactonate <=> 2-Dehydro-3-deoxy-D-galactonate + H2O (R03033, EC 4.2.1.6). Catalysed by galactonate dehydratase: dgoD (JYB87_12930).
- D-Galactose <=> D-Tagatose (R13545, EC 5.3.1.4). Catalysed by L-arabinose isomerase: araA (JYB87_15610).
- D-Glucose 1-phosphate <=> UDP-glucose. UTP + D-Glucose 1-phosphate <=> Diphosphate + UDP-glucose (R00289, EC 2.7.7.9). Catalysed by UTP--glucose-1-phosphate uridylyltransferase: galU (JYB87_12530).
- D-Glucose 1-phosphate <=> alpha-D-Glucose 6-phosphate (R00959, EC 5.4.2.2). Catalysed by phosphoglucomutase: JYB87_08595.

Modules complete in this genome
- Galactonate degradation, De Ley-Doudoroff pathway, galactonate => glycerate-3P (M00552)
- Galactose degradation, Leloir pathway, galactose => alpha-D-glucose-1P (M00632)
- UDP-Gal biosynthesis, Gal => UDP-Gal (M00554)
